# Vancomycin resistance - Wolinella succinogenes
KEGG pathway wsu01502
Organism: Wolinella succinogenes (Prokaryotes > Bacteria > Campylobacterota > Wolinella)
Genes are placed on KEGG's reference pathway by orthology. The organism may not use every step.
Class: Human Diseases > Drug resistance: antimicrobial

Vancomycin (VCM) is a glycopeptide antibiotic agent that inhibits the synthesis of peptidolgycan in the production of bacterial cell walls. It is active in most Gram-positive bacteria and acts by binding to the D-Ala-D-Ala C-terminus of pentapeptide, thus blocking the addition of subunits to the peptidoglycan backbone. The resistance to VCM was first described among enterococci in the late 1980s in Europe. Subsequently, vancomycin-resistant enteococci (VRE) have been observed in many countries. The genes encoding resistance are carried on plasmids that can tranfer themselves from cell to cell and on tranponsons that can jump from plamids to the chromosome. Up to now, at least six resistance operon types are characterized, namely VanA, VanB, VanC, VanD, VanE and VanG. The VanA and VanB operons are detected on plasmids or in the chromosome, whereas the rest are found in the chromosome. In addition, Streptomyces, which is non-pathogenic, non-glycopeptide-producing actinomycete, also shows high-level resistance to VCM. In Streptomyces, novel genes (vanK and vanJ) are characterized with no counterparts found in the resistance clusters of pathogenic bacteria. The expression of vancomycin resistance pathway is induced by the VanS-VanR two component system, and D-Ala-D-Lac or D-Ala-D-Ser dipsipeptides are formed in place of D-Ala-D-Ala dipeptide. Thus, VCM cannot bind to pentadepsipeptide[D-Lac] or pentadepsipeptide[D-Ser]. The D-Ala-D-Lac variation shows high levels of resistance to VCM, especially in VanA type, wheras the D-Ala-D-Ser variation shows low levels of resistance. The modified pepidoglycan can interact with cross-linking enzymes (PBPs), thus cell wall is successfully formed.

Genes
* DDLA (WS0438): PUTATIVE D-ALANINE--D-ALANINE LIGASE [K01921; EC 6.3.2.4]
* ALR (WS0701): ALANINE RACEMASE [K01775; EC 5.1.1.1]
* MURF (WS0436): D-ALANYL-D-ALANINE-ADDING ENZYME [K01929; EC 6.3.2.10]
* MRAY (WS2038): PHOSPHO-N-ACETYLMURAMOYL-PENTAPEPTIDE-TRANSFERASEUDP-MURNAC-PENTAPEPTIDE PHOSPHOTRANSFERASE, MRAY [K01000; EC 2.7.8.13]
* MURG (WS0323): N-ACETYLGLUCOSAMINE TRANSFERASE [K02563; EC 2.4.1.227]
